Organism: Ustilago hordei. Proteins placed by automatic annotation (unreviewed entries).

Sub-pathway: acetyl-CoA from acetate
Step 1 of 2: acetate kinase (EC 2.7.2.1). Genes: UHOR_05272 (I2FWP7)
  acetate + ATP = acetyl phosphate + ADP [RHEA:11352]

Pathway: acetyl-CoA biosynthesis (metabolic intermediate biosynthesis) in Ustilago hordei.
